Organism: Heyndrickxia camelliae. Proteins placed by automatic annotation (unreviewed entries).

Sub-pathway: isopentenyl diphosphate from 1-deoxy-D-xylulose 5-phosphate
Step 1 of 6: 1-deoxy-D-xylulose-5-phosphate reductoisomerase (EC 1.1.1.267). Genes: dxr (CWO92_03270, A0A2N3LR49)
  2-C-methyl-D-erythritol 4-phosphate + NADP(+) = 1-deoxy-D-xylulose 5-phosphate + NADPH + H(+) [RHEA:13717]
Step 2 of 6: 2-C-methyl-D-erythritol 4-phosphate cytidylyltransferase (EC 2.7.7.60). Genes: ispD (CWO92_20590, A0A2N3LEP0), ispD (CWO92_04020, A0A2N3LP03)
  2-C-methyl-D-erythritol 4-phosphate + CTP + H(+) = 4-CDP-2-C-methyl-D-erythritol + diphosphate [RHEA:13429]
Step 3 of 6: 4-(cytidine 5'-diphospho)-2-C-methyl-D-erythritol kinase (EC 2.7.1.148). Genes: ispE (CWO92_21775, A0A2N3LE73)
  4-CDP-2-C-methyl-D-erythritol + ATP = 4-CDP-2-C-methyl-D-erythritol 2-phosphate + ADP + H(+) [RHEA:18437]
Step 4 of 6: 2-C-methyl-D-erythritol 2,4-cyclodiphosphate synthase (EC 4.6.1.12). Genes: ispF (CWO92_20595, A0A2N3LES1)
  4-CDP-2-C-methyl-D-erythritol 2-phosphate = 2-C-methyl-D-erythritol 2,4-cyclic diphosphate + CMP [RHEA:23864]
Step 5 of 6: (E)-4-hydroxy-3-methylbut-2-enyl-diphosphate synthase (flavodoxin) (EC 1.17.7.3). Genes: ispG (CWO92_09980, A0A2N3LKH7)
  (2E)-4-hydroxy-3-methylbut-2-enyl diphosphate + oxidized [flavodoxin] + H2O + 2 H(+) = 2-C-methyl-D-erythritol 2,4-cyclic diphosphate + reduced [flavodoxin] [RHEA:43604]
Step 6 of 6: 4-hydroxy-3-methylbut-2-enyl diphosphate reductase (EC 1.17.7.4). Genes: ispH (CWO92_10030, A0A2N3LKM9)
  isopentenyl diphosphate + 2 oxidized [2Fe-2S]-[ferredoxin] + H2O = (2E)-4-hydroxy-3-methylbut-2-enyl diphosphate + 2 reduced [2Fe-2S]-[ferredoxin] + 2 H(+) [RHEA:24488]
  dimethylallyl diphosphate + 2 oxidized [2Fe-2S]-[ferredoxin] + H2O = (2E)-4-hydroxy-3-methylbut-2-enyl diphosphate + 2 reduced [2Fe-2S]-[ferredoxin] + 2 H(+) [RHEA:24825]

Pathway: isopentenyl diphosphate biosynthesis via DXP pathway (isoprenoid biosynthesis) in Heyndrickxia camelliae.
